Oxidative phosphorylation in Trichomalopsis sarcophagae

Class: Energy metabolism. Proteins placed by automatic annotation (unreviewed entries).

Other members. Genes: TSAR_003374 (A0A232EP47), TSAR_015508 (A0A232EW62), TSAR_004286 (A0A232F1V2), TSAR_005150 (A0A232FEC8)
